2838947.3 (emmamglass/ProbioticsAndWomensHealth): Glucosinolate biosynthesis
Organism: Enterobacter quasimori
7 reactions and 3 genes.
The model file names no subsystems; reactions are grouped by the subsystem or pathway that their identifiers have in BiGG, VMH, KEGG or MetaCyc, so a group may be only a fragment of its pathway.
Identifiers like eas:Entas_2101 are KEGG genes, often of other species, which seem to stand in for this genome's matching genes.

1. L-methionine:2-oxo-acid aminotransferase, EC 2.6.1.-, 2.6.1.88
   2-Oxo acid + L-Methionine <-> 4-methylthio 2-oxobutyrate + L-Amino acid  (cytosol)
   Genes: eas:Entas_2101 or enx:NI40_005625

2. 2-(2'-methylthio)ethylmalate hydroxymutase, EC 5.4.4.-
   2-(2'-Methylthio)ethylmalate <-> 3-(2'-Methylthio)ethylmalate  (cytosol)
   Genes: elg:BH714_18290

3. 2-(3'-methylthio)heptylmalate hydroxymutase, EC 5.4.4.-
   2-(7'-Methylthio)heptylmalate <-> 3-(7'-Methylthio)heptylmalate  (cytosol)
   Genes: elg:BH714_18290

4. 2-(3'-methylthio)butylmalate hydroxymutase, EC 5.4.4.-
   2-(4'-Methylthio)butylmalate <-> 3-(4'-Methylthio)butylmalate  (cytosol)
   Genes: elg:BH714_18290

5. 2-(3'-methylthio)pentylmalate hydroxymutase, EC 5.4.4.-
   2-(5'-Methylthio)pentylmalate <-> 3-(5'-Methylthio)pentylmalate  (cytosol)
   Genes: elg:BH714_18290

6. 2-(3'-methylthio)hexylmalate hydroxymutase, EC 5.4.4.-
   2-(6'-Methylthio)hexylmalate <-> 3-(6'-Methylthio)hexylmalate  (cytosol)
   Genes: elg:BH714_18290

7. 2-(3'-methylthio)propylmalate hydroxymutase, EC 5.4.4.-
   2-(3'-Methylthio)propylmalate <-> 3-(3'-Methylthio)propylmalate  (cytosol)
   Genes: elg:BH714_18290